A KEGG organism pathway
Organism: Pyricularia grisea (Eukaryotes > Fungi > Ascomycetes > Sordariomycetes)
Genes are placed on KEGG's reference pathway by orthology. The organism may not use every step.

[Reaction sequence 1]
(1) Pyruvate + Thiamin diphosphate => 2-(alpha-Hydroxyethyl)thiamine diphosphate. Pyruvate + Thiamin diphosphate <=> 2-(alpha-Hydroxyethyl)thiamine diphosphate + CO2 (R00014, EC 1.2.4.1). Catalysed by pyruvate dehydrogenase E1 component subunit alpha: PgNI_09865; pyruvate dehydrogenase E1 component subunit beta: PgNI_11039.
(2) 2-(alpha-Hydroxyethyl)thiamine diphosphate + Enzyme N6-(lipoyl)lysine <=> [Dihydrolipoyllysine-residue acetyltransferase] S-acetyldihydrolipoyllysine + Thiamin diphosphate (R03270, EC 1.2.4.1). Catalysed by pyruvate dehydrogenase E1 component subunit alpha: PgNI_09865; pyruvate dehydrogenase E1 component subunit beta: PgNI_11039.
(3) [Dihydrolipoyllysine-residue acetyltransferase] S-acetyldihydrolipoyllysine <=> Acetyl-CoA + Enzyme N6-(dihydrolipoyl)lysine. Acetyl-CoA + Enzyme N6-(dihydrolipoyl)lysine <=> CoA + [Dihydrolipoyllysine-residue acetyltransferase] S-acetyldihydrolipoyllysine (R02569, EC 2.3.1.12). Catalysed by pyruvate dehydrogenase E2 component (dihydrolipoyllysine-residue acetyltransferase): PgNI_12397.
* Alternative to steps 1-3: Pyruvate => Acetyl-CoA. Pyruvate + CoA + NAD+ <=> Acetyl-CoA + CO2 + NADH + H+ (R00209, EC 1.2.1.104). Catalysed by pyruvate dehydrogenase E1 component subunit alpha: PgNI_09865; pyruvate dehydrogenase E1 component subunit beta: PgNI_11039; dihydrolipoyl dehydrogenase: PgNI_00447; pyruvate dehydrogenase E2 component (dihydrolipoyllysine-residue acetyltransferase): PgNI_12397.
(4) Enzyme N6-(dihydrolipoyl)lysine <=> Enzyme N6-(lipoyl)lysine. Enzyme N6-(dihydrolipoyl)lysine + NAD+ <=> Enzyme N6-(lipoyl)lysine + NADH + H+ (R07618, EC 1.8.1.4). Catalysed by dihydrolipoyl dehydrogenase: PgNI_00447.

[Further reactions]
* (S)-Malate <=> Pyruvate + CO2. (S)-Malate + NADP+ <=> Pyruvate + CO2 + NADPH + H+ (R00216, EC 1.1.1.40). Catalysed by malate dehydrogenase (oxaloacetate-decarboxylating)(NADP+): PgNI_03392.
* Acetyl phosphate <=> Acetate. ATP + Acetate <=> ADP + Acetyl phosphate (R00315, EC 2.7.2.1). Catalysed by acetate kinase: PgNI_03159.
* Oxaloacetate <=> (S)-Malate. (S)-Malate + NAD+ <=> Oxaloacetate + NADH + H+ (R00342, EC 1.1.1.37). Catalysed by malate dehydrogenase: PgNI_04573, PgNI_11210.
* Phosphoenolpyruvate => Pyruvate. ATP + Pyruvate <=> ADP + Phosphoenolpyruvate (R00200, EC 2.7.1.40). Catalysed by pyruvate kinase: PgNI_03519.
* Acetyl phosphate => Acetate. Acetyl phosphate + H2O <=> Acetate + Orthophosphate (R00317, EC 3.6.1.7). Catalysed by acylphosphatase: PgNI_04676.
* Acetyl-CoA => Acetate. Acetyl-CoA + H2O <=> CoA + Acetate (R00227, EC 3.1.2.1). Catalysed by acetyl-CoA hydrolase: PgNI_01147.
* Acetate <=> Acetyl adenylate. ATP + Acetate <=> Diphosphate + Acetyl adenylate (R00316, EC 6.2.1.1). Catalysed by acetyl-CoA synthetase: PgNI_08718, PgNI_09751.
* Acetyl adenylate <=> Acetyl-CoA. Acetyl adenylate + CoA <=> AMP + Acetyl-CoA (R00236, EC 6.2.1.1). Catalysed by acetyl-CoA synthetase: PgNI_08718, PgNI_09751.
* Acetyl-CoA => Acetoacetyl-CoA. 2 Acetyl-CoA <=> CoA + Acetoacetyl-CoA (R00238, EC 2.3.1.9). Catalysed by acetyl-CoA C-acetyltransferase: PgNI_00384, PgNI_03740.
* Acetyl-CoA => (R)-2-Hydroxybutane-1,2,4-tricarboxylate. Acetyl-CoA + H2O + 2-Oxoglutarate <=> (R)-2-Hydroxybutane-1,2,4-tricarboxylate + CoA (R00271, EC 2.3.3.14). Catalysed by homocitrate synthase: PgNI_08149.
* Acetyl-CoA => (S)-Malate. (S)-Malate + CoA <=> Acetyl-CoA + H2O + Glyoxylate (R00472, EC 2.3.3.9). Catalysed by malate synthase: PgNI_10564.
* (S)-Malate <=> Pyruvate. (S)-Malate + NAD+ <=> Pyruvate + CO2 + NADH + H+ (R00214, EC 1.1.1.38). Catalysed by malate dehydrogenase (oxaloacetate-decarboxylating): PgNI_00198.
* Pyruvate => Oxaloacetate. ATP + Pyruvate + HCO3- <=> ADP + Orthophosphate + Oxaloacetate (R00344, EC 6.4.1.1). Catalysed by pyruvate carboxylase: PgNI_09311.
* Acetyl-CoA => Malonyl-CoA. ATP + Acetyl-CoA + HCO3- <=> ADP + Orthophosphate + Malonyl-CoA (R00742, EC 6.4.1.2). Catalysed by acetyl-CoA carboxylase / biotin carboxylase 1: PgNI_02109.
* Acetyl-CoA => alpha-Isopropylmalate. alpha-Isopropylmalate + CoA <=> Acetyl-CoA + 3-Methyl-2-oxobutanoic acid + H2O (R01213, EC 2.3.3.13). Catalysed by 2-isopropylmalate synthase: PgNI_00329, PgNI_12482.
* (R)-Lactate => Pyruvate. (R)-Lactate + 2 Ferricytochrome c <=> Pyruvate + 2 Ferrocytochrome c + 2 H+ (R00197, EC 1.1.2.4). Catalysed by D-lactate dehydrogenase (cytochrome): PgNI_04359.
* Pyruvate => (R)-Lactate. Pyruvate + (R)-2-Hydroxyglutarate <=> (R)-Lactate + 2-Oxoglutarate (R11593, EC 1.1.99.40). Catalysed by (R)-2-hydroxyglutarate---pyruvate transhydrogenase: PgNI_00884.
* (R)-Lactate <=> Pyruvate. (R)-Lactate + NAD+ <=> Pyruvate + NADH + H+ (R00704, EC 1.1.1.28). Catalysed by D-lactate dehydrogenase: PgNI_07288.
* Oxaloacetate <=> Phosphoenolpyruvate. ATP + Oxaloacetate <=> ADP + Phosphoenolpyruvate + CO2 (R00341, EC 4.1.1.49). Catalysed by phosphoenolpyruvate carboxykinase (ATP): PgNI_08901.
* Phosphoenolpyruvate => Pyruvate. Nucleoside triphosphate + Pyruvate <=> NDP + Phosphoenolpyruvate (R02320, EC 2.7.1.40). Catalysed by pyruvate kinase: PgNI_03519.
* (S)-Malate <=> Fumarate. (S)-Malate <=> Fumarate + H2O (R01082, EC 4.2.1.2). Catalysed by fumarate hydratase, class II: PgNI_10592.
* (S)-Lactate => Pyruvate. (S)-Lactate + 2 Ferricytochrome c <=> Pyruvate + 2 Ferrocytochrome c + 2 H+ (R00196, EC 1.1.2.3). Catalysed by L-lactate dehydrogenase (cytochrome): PgNI_02090, PgNI_02809, PgNI_03769.
* (S)-Lactate => Acetate. (S)-Lactate + Oxygen <=> Acetate + CO2 + H2O (R00319, EC 1.13.12.4). Catalysed by lactate 2-monooxygenase: PgNI_03143.
* Ethanol <=> Acetaldehyde. Ethanol + NADP+ <=> Acetaldehyde + NADPH + H+ (R00746, EC 1.1.1.2). Catalysed by alcohol dehydrogenase (NADP+): PgNI_11799, PgNI_00905, PgNI_11830.
* Acetaldehyde <=> Acetate. Acetaldehyde + NAD+ + H2O <=> Acetate + NADH + H+ (R00710, EC 1.2.1.3). Catalysed by aldehyde dehydrogenase (NAD+): PgNI_07035, PgNI_08575, PgNI_09206, PgNI_00985, PgNI_01295.
* Ethanol <=> Acetaldehyde. Ethanol + NAD+ <=> Acetaldehyde + NADH + H+ (R00754, EC 1.1.1.1). Catalysed by S-(hydroxymethyl)glutathione dehydrogenase / alcohol dehydrogenase: PgNI_01873; alcohol dehydrogenase, propanol-preferring: PgNI_07057, PgNI_11179, PgNI_11544.
* (R)-S-Lactoylglutathione => (R)-Lactate. (R)-S-Lactoylglutathione + H2O <=> Glutathione + (R)-Lactate (R01736, EC 3.1.2.6). Catalysed by hydroxyacylglutathione hydrolase: PgNI_03418.
* (R)-S-Lactoylglutathione <=> Methylglyoxal. (R)-S-Lactoylglutathione <=> Glutathione + Methylglyoxal (R02530, EC 4.4.1.5). Catalysed by lactoylglutathione lyase: PgNI_08711, PgNI_02214.

The pathway described above: Pyruvate metabolism - Pyricularia grisea
KEGG pathway pgri00620
Class: Metabolism > Carbohydrate metabolism

[Modules complete in this genome]
* Pyruvate oxidation, pyruvate => acetyl-CoA (M00307)
